(R,R)-butane-2,3-diol biosynthesis in Tenacibaculum holothuriorum

Class: Polyol metabolism. Proteins placed by automatic annotation (unreviewed entries).

Other members. Genes: WH52_10665 (A0A1Y2PAR5)
